Organism: Bifidobacterium psychraerophilum. Proteins placed by automatic annotation (unreviewed entries).

Member: D-alanine--D-alanine ligase (EC 6.3.2.4). Genes: ddl (BPSY_0541, A0A087CHK1), ddl (BPSY_0099, A0A087CLS1)
  2 D-alanine + ATP = D-alanyl-D-alanine + ADP + phosphate + H(+) [RHEA:11224]
Member: UDP-N-acetylmuramate dehydrogenase (EC 1.3.1.98). Genes: murB (BPSY_0996, A0A087CFU8)
  UDP-N-acetyl-alpha-D-muramate + NADP(+) = UDP-N-acetyl-3-O-(1-carboxyvinyl)-alpha-D-glucosamine + NADPH + H(+) [RHEA:12248]
Member: glutamate racemase (EC 5.1.1.3). Genes: murI (BPSY_2036, A0A087CEC4)
  L-glutamate = D-glutamate [RHEA:12813]
Member: UDP-N-acetylmuramoyl-L-alanine--D-glutamate ligase (EC 6.3.2.9). Genes: murD (BPSY_1939, A0A087CE30)
  UDP-N-acetyl-alpha-D-muramoyl-L-alanine + D-glutamate + ATP = UDP-N-acetyl-alpha-D-muramoyl-L-alanyl-D-glutamate + ADP + phosphate + H(+) [RHEA:16429]
Member: UDP-N-acetylglucosamine 1-carboxyvinyltransferase (EC 2.5.1.7). Genes: murA (BPSY_0102, A0A087CLS4)
  phosphoenolpyruvate + UDP-N-acetyl-alpha-D-glucosamine = UDP-N-acetyl-3-O-(1-carboxyvinyl)-alpha-D-glucosamine + phosphate [RHEA:18681]
Member: UDP-N-acetylmuramate--L-alanine ligase (EC 6.3.2.8). Genes: murC (BPSY_1936, A0A087CE27)
  UDP-N-acetyl-alpha-D-muramate + L-alanine + ATP = UDP-N-acetyl-alpha-D-muramoyl-L-alanine + ADP + phosphate + H(+) [RHEA:23372]
Member: UDP-N-acetylmuramoyl-tripeptide--D-alanyl-D-alanine ligase (EC 6.3.2.10). Genes: murF (BPSY_1941, A0A087CE32)
  D-alanyl-D-alanine + UDP-N-acetyl-alpha-D-muramoyl-L-alanyl-gamma-D-glutamyl-meso-2,6-diaminopimelate + ATP = UDP-N-acetyl-alpha-D-muramoyl-L-alanyl-gamma-D-glutamyl-meso-2,6-diaminopimeloyl-D-alanyl-D-alanine + ADP + phosphate + H(+) [RHEA:28374]
Member: phospho-N-acetylmuramoyl-pentapeptide-transferase (EC 2.7.8.13). Genes: mraY (BPSY_1940, A0A087CE31)
  UDP-N-acetyl-alpha-D-muramoyl-L-alanyl-gamma-D-glutamyl-meso-2,6-diaminopimeloyl-D-alanyl-D-alanine + di-trans,octa-cis-undecaprenyl phosphate = di-trans,octa-cis-undecaprenyl diphospho-N-acetyl-alpha-D-muramoyl-L-alanyl-D-glutamyl-meso-2,6-diaminopimeloyl-D-alanyl-D-alanine + UMP [RHEA:28386]
Member: undecaprenyldiphospho-muramoylpentapeptide beta-N-acetylglucosaminyltransferase (EC 2.4.1.227). Genes: murG (BPSY_1937, A0A087CE28)
  di-trans,octa-cis-undecaprenyl diphospho-N-acetyl-alpha-D-muramoyl-L-alanyl-D-glutamyl-meso-2,6-diaminopimeloyl-D-alanyl-D-alanine + UDP-N-acetyl-alpha-D-glucosamine = di-trans,octa-cis-undecaprenyl diphospho-[N-acetyl-alpha-D-glucosaminyl-(1->4)]-N-acetyl-alpha-D-muramoyl-L-alanyl-D-glutamyl-meso-2,6-diaminopimeloyl-D-alanyl-D-alanine + UDP + H(+) [RHEA:31227]
Member: lipid II isoglutaminyl synthase (glutamine-hydrolyzing) (EC 6.3.5.13); glutaminase (EC 3.5.1.2). Genes: gatD (BPSY_0807, A0A087CFA9)
  beta-D-GlcNAc-(1->4)-Mur2Ac(oyl-L-Ala-gamma-D-Glu-L-Lys-D-Ala-D-Ala)-di-trans,octa-cis-undecaprenyl diphosphate + L-glutamine + ATP + H2O = beta-D-GlcNAc-(1->4)-Mur2Ac(oyl-L-Ala-D-isoglutaminyl-L-Lys-D-Ala-D-Ala)-di-trans,octa-cis-undecaprenyl diphosphate + L-glutamate + ADP + phosphate + H(+) [RHEA:57928]
  L-glutamine + H2O = L-glutamate + NH4(+) [RHEA:15889]
Member: lipid II isoglutaminyl synthase (glutamine-hydrolyzing) (EC 6.3.5.13). Genes: murT (BPSY_0806, A0A087CFA8)
  beta-D-GlcNAc-(1->4)-Mur2Ac(oyl-L-Ala-gamma-D-Glu-L-Lys-D-Ala-D-Ala)-di-trans,octa-cis-undecaprenyl diphosphate + L-glutamine + ATP + H2O = beta-D-GlcNAc-(1->4)-Mur2Ac(oyl-L-Ala-D-isoglutaminyl-L-Lys-D-Ala-D-Ala)-di-trans,octa-cis-undecaprenyl diphosphate + L-glutamate + ADP + phosphate + H(+) [RHEA:57928]
  beta-D-GlcNAc-(1->4)-Mur2Ac(oyl-L-Ala-gamma-D-O-P-Glu-L-Lys-D-Ala-D-Ala)-di-trans,octa-cis-undecaprenyl diphosphate + NH4(+) = beta-D-GlcNAc-(1->4)-Mur2Ac(oyl-L-Ala-D-isoglutaminyl-L-Lys-D-Ala-D-Ala)-di-trans,octa-cis-undecaprenyl diphosphate + phosphate + H(+) [RHEA:57932]
  beta-D-GlcNAc-(1->4)-Mur2Ac(oyl-L-Ala-gamma-D-Glu-L-Lys-D-Ala-D-Ala)-di-trans,octa-cis-undecaprenyl diphosphate + ATP = beta-D-GlcNAc-(1->4)-Mur2Ac(oyl-L-Ala-gamma-D-O-P-Glu-L-Lys-D-Ala-D-Ala)-di-trans,octa-cis-undecaprenyl diphosphate + ADP [RHEA:59488]
Other members. Genes: BPSY_0066 (A0A087CNN1)

Pathway: peptidoglycan biosynthesis (cell wall biogenesis) in Bifidobacterium psychraerophilum.
